A KEGG organism pathway
Organism: Campylobacter iguaniorum (Prokaryotes > Bacteria > Campylobacterota > Campylobacter)
Derived from the reference map by orthology, which does not show that the pathway is active here.

[Genes]
* mutS2 (CIG1485E_0717): DNA mismatch binding protein, MutS2 family [K07456]
* rep (CIG1485E_1012): ATP-dependent DNA helicase [K03657; EC 5.6.2.4]
* CIG1485E_0768: UvrD/REP family helicase [K03657; EC 5.6.2.4]
* xseA (CIG1485E_0268): exodeoxyribonuclease VII, large subunit [K03601; EC 3.1.11.6]
* xseB (CIG1485E_0707): exodeoxyribonuclease VII, small subunit [K03602; EC 3.1.11.6]
* recJ (CIG1485E_1641): single-stranded DNA-specific exonuclease [K07462; EC 3.1.-.-]
* ssb (CIG1485E_1177): single-stranded DNA binding protein [K03111]
* CIG1485E_a0051: single-strand DNA binding protein [K03111]
* dnaE (CIG1485E_1269): DNA polymerase III, alpha subunit [K02337; EC 2.7.7.7]
* dnaN (CIG1485E_0002): DNA polymerase III, beta subunit [K02338; EC 2.7.7.7]
* dnaX (CIG1485E_1422): DNA polymerase III, gamma and tau subunits [K02343; EC 2.7.7.7]
* holA (CIG1485E_1175): DNA polymerase III, delta subunit [K02340; EC 2.7.7.7]
* holB (CIG1485E_1159): DNA polymerase III, delta prime subunit [K02341; EC 2.7.7.7]
* dnaQ (CIG1485E_0868): DNA polymerase III, epsilon subunit [K02342; EC 2.7.7.7]
* ligA (CIG1485E_1157): DNA ligase, NAD-dependent [K01972; EC 6.5.1.2]
* CIG1485E_0236: putative adenine-specific DNA methyltransferase [K06223; EC 2.1.1.72]

The pathway described above: Mismatch repair - Campylobacter iguaniorum
KEGG pathway caj03430
Class: Genetic Information Processing > Replication and repair
